DTTP biosynthesis in Mangrovimonas yunxiaonensis

Class: Pyrimidine metabolism. Proteins placed by automatic annotation (unreviewed entries).

Member: thymidylate synthase (EC 2.1.1.45). Genes: thyA (IA57_02730, A0A084TM72)
  dUMP + (6R)-5,10-methylene-5,6,7,8-tetrahydrofolate = 7,8-dihydrofolate + dTMP [RHEA:12104]
